Protoheme biosynthesis in Streptomyces tirandamycinicus

Class: Porphyrin-containing compound metabolism. Proteins placed by automatic annotation (unreviewed entries).

Member: coproporphyrinogen III oxidase (coproporphyrin-forming) (EC 1.3.3.15). Genes: hemG (DDW44_24470, A0A2S1SYV1)
  coproporphyrinogen III + 3 O2 = coproporphyrin III + 3 H2O2 [RHEA:43436]
Member: coproporphyrin ferrochelatase (EC 4.99.1.9). Genes: cpfC (DDW44_23580, A0A2S1SYG2)
  Fe-coproporphyrin III + 2 H(+) = coproporphyrin III + Fe(2+) [RHEA:49572]
